Detoxification

Organism: Humulus lupulus
Source: Plant Reactome R-HLH-9613003

Inferred computationally, by protein orthology, from the curated rice pathway; names of forms and residue numbers follow that pathway's proteins.

Parent pathway: Metabolism and regulation
Contains the pathways:
- Reactive oxygen species (ROS) homeostasis

Genes (sub-pathways included) (1): HUMLU_hap_003111F.g2.t2
Oryza sativa Japonica Group genes: RBOHE, RBOHF